EMBL GEMs Corynebacterium nuruki S6 4: Lipids
Organism: Corynebacterium nuruki S6 4
5 reactions and 3 genes.
The model file names no subsystems; reactions are grouped by the subsystem or pathway that their identifiers have in BiGG, VMH, KEGG or MetaCyc, so a group may be only a fragment of its pathway.

1. Acetyl CoA C acyltransferase  decanoyl CoA, EC 2.3.1.16
   Acetyl-CoA + Decanoyl CoA <-> 3-Oxododecanoyl-CoA + CoA  (cytosol)

2. Acetyl CoA C acyltransferase  dodecanoyl CoA
   Acetyl-CoA + Dodecanoyl CoA n C120CoA <-> 3-Oxotetradecanoyl-CoA + CoA  (cytosol)

3. Acyl CoA dehydrogenase  2 methylbutnoyl CoA, EC 1.3.99.2
   O2 + 2 2-Methylbutanoyl-CoA -> 2 H2O + 2 Trans-2-Methylbut-2-enoyl-CoA  (cytosol)
   Genes: WP_010119565.1 or WP_010120760.1

4. Acyl CoA dehydrogenase  decanoyl CoA, EC 1.1.1, 1.3.99.3
   NAD+ + Decanoyl CoA <-> Trans-Dec-2-enoyl-CoA + H+ + NADH  (cytosol)
   Genes: WP_010119317.1

5. Acyl CoA dehydrogenase  dodecanoyl CoA
   NAD+ + Dodecanoyl CoA n C120CoA <-> H+ + NADH + Trans Dodec 2 enoyl CoA  (cytosol)
   Genes: WP_010119317.1

Genes: WP_010119565.1, WP_010120760.1, WP_010119317.1